# Dual specificity mitogen-activated protein kinase kinase 1 (Map2k1, UniProt P31938)

Organism: Mus musculus
EC: 2.7.12.2

## Regulation
RAF proto-oncogene serine/threonine-protein kinases activates (+) Dual specificity mitogen-activated protein kinase kinase 1
Dual specificity mitogen-activated protein kinase kinase 1 activates (+) Mitogen-activated protein kinase
RAF proto-oncogene serine/threonine-protein kinase without zinc activates (+) Dual specificity mitogen-activated protein kinase kinase 1
Mitogen-activated protein kinase kinase kinase 1 without Magnesium activates (+) Dual specificity mitogen-activated protein kinase kinase 1
Dual specificity mitogen-activated protein kinase kinase 1 activates (+) Mitogen-activated protein kinase 3
[RAF proto-oncogene serine/threonine-protein kinase:Phosphate] activates (+) [Dual specificity mitogen-activated protein kinase kinase 1:Phosphate]
[Dual specificity mitogen-activated protein kinase kinase 1:Phosphate] activates (+) [Phosphate:Mitogen-activated protein kinase 1]
RAF proto-oncogene serine/threonine-protein kinase activates (+) Dual specificity mitogen-activated protein kinase kinase 1
Dual specificity mitogen-activated protein kinase kinase 1 activates (+) ERK1, ERK2

## Function
Dual specificity protein kinase which acts as an essential component of the MAP kinase signal transduction pathway. Binding of extracellular ligands such as growth factors, cytokines and hormones to their cell-surface receptors activates RAS and this initiates RAF1 activation. RAF1 then further activates the dual-specificity protein kinases MAP2K1/MEK1 and MAP2K2/MEK2. Both MAP2K1/MEK1 and MAP2K2/MEK2 function specifically in the MAPK/ERK cascade, and catalyze the concomitant phosphorylation of a threonine and a tyrosine residue in a Thr-Glu-Tyr sequence located in the extracellular signal-regulated kinases MAPK3/ERK1 and MAPK1/ERK2, leading to their activation and further transduction of the signal within the MAPK/ERK cascade. Depending on the cellular context, this pathway mediates diverse biological functions such as cell growth, adhesion, survival and differentiation, predominantly through the regulation of transcription, metabolism and cytoskeletal rearrangements. One target of the MAPK/ERK cascade is peroxisome proliferator-activated receptor gamma (PPARG), a nuclear receptor that promotes differentiation and apoptosis. MAP2K1/MEK1 has been shown to export PPARG from the nucleus. The MAPK/ERK cascade is also involved in the regulation of endosomal dynamics, including lysosome processing and endosome cycling through the perinuclear recycling compartment (PNRC), as well as in the fragmentation of the Golgi apparatus during mitosis.